Target: R3hcc1
Organism: Rattus norvegicus (translated from human by orthology)
Evidence: text mining, prediction, high-throughput screens or automatic expansion of pathway diagrams; not curated as such by hand
Identifier: F1LZB0

Text-mined or predicted regulation:
Transcription factors without a cited paper, each regulates transcription of R3hcc1: A0A8I5ZMQ8 [ENCODE-proximal, PAZAR, DoRothEA confidence D]; E2f4, Ets1, Fos, Foxp1, Hnf4a, Tfap2c [PAZAR, DoRothEA confidence D]; Ebf1, Sp2 [ENCODE-proximal]